L-alanine degradation via transaminase pathway in Coniella lustricola

Class: Amino-acid degradation. Proteins placed by automatic annotation (unreviewed entries).

Other members. Genes: BD289DRAFT_457876 (A0A2T3AM99)
